Pantothenate/CoA biosynthesis in Saccharomonospora viridis DSM 43017

Genome GCF_000023865.1 (Actinomycetota); 8 of 13 orthologous groups present.

- PanB, Ketopantoate hydroxymethyltransferase (COG0413; EC 2.1.2.11): SVIR_RS03600 (WP_012796234.1, 299 aa)
  (6R)-5,10-methylene-5,6,7,8-tetrahydrofolate + 3-methyl-2-oxobutanoate + H2O = 2-dehydropantoate + (6S)-5,6,7,8-tetrahydrofolate
- PanD, Aspartate 1-decarboxylase (COG0853; EC 4.1.1.11): SVIR_RS17405 (WP_015787820.1, 165 aa)
  L-aspartate + H(+) = beta-alanine + CO2
- GadA, Aspartate 1-decarboxylase (COG0076; EC 4.1.1.11): SVIR_RS11050 (WP_015786587.1, 483 aa)
  L-aspartate + H(+) = beta-alanine + CO2
- PanC, Pantothenate synthetase (pantoate--beta-alanine ligase, AMP-forming) (COG0414; EC 6.3.2.1): SVIR_RS17410 (WP_015787821.1, 302 aa)
  (R)-pantoate + beta-alanine + ATP = (R)-pantothenate + AMP + diphosphate + H(+)
- CoaA, Pantothenate kinase (COG1072; EC 2.7.1.33): SVIR_RS00575 (WP_012795638.1, 310 aa), SVIR_RS18785 (WP_015788086.1, 211 aa)
  (R)-pantothenate + ATP = (R)-4'-phosphopantothenate + ADP + H(+)
- CoaBC, Phosphopantothenoylcysteine synthetase (COG0452; EC 4.1.1.36;EC 6.3.2.5): SVIR_RS07615 (WP_015785912.1, 412 aa), SVIR_RS14815 (WP_015787319.1, 192 aa)
  N-[(R)-4-phosphopantothenoyl]-L-cysteine + H(+) = (R)-4'-phosphopantetheine + CO2; (R)-4'-phosphopantothenate + L-cysteine + CTP = N-[(R)-4-phosphopantothenoyl]-L-cysteine + CMP + diphosphate + H(+)
- CoaD, Phosphopantetheine adenylyltransferase (COG0669; EC 2.7.7.3): SVIR_RS04605 (WP_012796431.1, 160 aa)
  (R)-4'-phosphopantetheine + ATP + H(+) = 3'-dephospho-CoA + diphosphate
- CoaE, Dephospho-CoA kinase (COG0237; EC 2.7.1.24): SVIR_RS12650 (WP_037313632.1, 399 aa)
  3'-dephospho-CoA + ATP = ADP + CoA + H(+)
Not found in this genome: PanE (COG1893), aPPS (COG1701), PanK (COG5146), PoK (COG1829), CAB4 (COG1019)
